Organism: Avicennia marina
Source: MapMan bin assignment (PLAZA 5.0)

Genes assigned to this bin (12):
MSTRG.2086, MSTRG.3374, MSTRG.13971, MSTRG.13970, MSTRG.15434, MSTRG.13966, MSTRG.13969, MSTRG.16975, MSTRG.8404, MSTRG.13972, MSTRG.20499, MSTRG.1631

MapMan bin: Enzyme classification > EC_2 transferases > EC_2.8 transferase transferring sulfur-containing group
Identifier: 50.2.8
Parent bin: Enzyme classification > EC_2 transferases
